Metabolic network rhea_HALSA of Halobacterium salinarum (strain ATCC 700922 / JCM 11081 / NRC-1) (Halobacterium halobium): one group of reactions.

- beta-carotene 15,15'-dioxygenase: all-trans-beta-carotene + O2 <=> 2 all-trans-retinal [generic compartment 1]. Genes: VNG_RS08280 or VNG_RS05705

Group: Oxidoreductases: acting on single donors with incorporation of molecular oxygen (oxygenases). The oxygen incorporated need not be derived from O2 (EC 1.13)
